Glycine, serine and threonine metabolism - Aminobacter aminovorans
KEGG pathway aak00260
Organism: Aminobacter aminovorans (Prokaryotes > Bacteria > Alphaproteobacteria > Aminobacter)
The steps and any description are KEGG's general ones. This genome's genes are matched to them by orthology.
Class: Metabolism > Amino acid metabolism

Serine is derived from 3-phospho-D-glycerate, an intermediate of glycolysis, and glycine is derived from serine. Threonine is an essential amino acid, which animals cannot synthesize. In bacteria and plants, threonine is derived from aspartate.

Threonine biosynthesis, aspartate => homoserine => threonine (module M00018, complete in this genome)
1) L-Aspartate => 4-Phospho-L-aspartate. ATP + L-Aspartate <=> ADP + 4-Phospho-L-aspartate (R00480, EC 2.7.2.4). Catalysed by aspartate kinase: AA2016_1805, AA2016_5700.
2) 4-Phospho-L-aspartate => L-Aspartate 4-semialdehyde. L-Aspartate 4-semialdehyde + Orthophosphate + NADP+ <=> 4-Phospho-L-aspartate + NADPH + H+ (R02291, EC 1.2.1.11). Catalysed by aspartate-semialdehyde dehydrogenase: AA2016_0846.
3) L-Aspartate 4-semialdehyde <=> L-Homoserine. L-Homoserine + NAD+ <=> L-Aspartate 4-semialdehyde + NADH + H+ (R01773, EC 1.1.1.3). Catalysed by homoserine dehydrogenase: AA2016_3392. Alternatively: L-Homoserine + NADP+ <=> L-Aspartate 4-semialdehyde + NADPH + H+ (R01775, EC 1.1.1.3). Catalysed by homoserine dehydrogenase: AA2016_3392.
4) L-Homoserine => O-Phospho-L-homoserine. ATP + L-Homoserine <=> ADP + O-Phospho-L-homoserine (R01771, EC 2.7.1.39). Catalysed by homoserine kinase type II: AA2016_4829, AA2016_6183.
5) O-Phospho-L-homoserine => L-Threonine. O-Phospho-L-homoserine + H2O <=> L-Threonine + Orthophosphate (R01466, EC 4.2.3.1). Catalysed by threonine synthase: AA2016_4821, AA2016_5081, AA2016_6131, AA2016_6184, AA2016_6363.

Betaine degradation, bacteria, betaine => pyruvate (module M00975, complete in this genome)
1) Betaine => N,N-Dimethylglycine. Betaine + NADH + H+ + Oxygen <=> N,N-Dimethylglycine + NAD+ + Formaldehyde + H2O (R13016, EC 1.14.13.251). Catalysed by glycine betaine monooxygenase A: AA2016_0186; glycine betaine monooxygenase B: AA2016_0185.
2) N,N-Dimethylglycine => Sarcosine. N,N-Dimethylglycine + Tetrahydrofolate + Electron-transferring flavoprotein <=> Sarcosine + 5,10-Methylenetetrahydrofolate + Reduced electron-transferring flavoprotein (R01565, EC 1.5.8.4). Catalysed by dimethylglycine dehydrogenase: AA2016_2973, AA2016_3040.
3) Sarcosine => Glycine. Sarcosine + H2O + Oxygen <=> Glycine + Formaldehyde + Hydrogen peroxide (R00610, EC 1.5.3.1). Catalysed by sarcosine oxidase, subunit alpha: AA2016_1955; sarcosine oxidase, subunit beta: AA2016_1952; sarcosine oxidase, subunit delta: AA2016_1954; sarcosine oxidase, subunit gamma: AA2016_1956. Alternatively: Sarcosine + Tetrahydrofolate + Oxygen <=> Glycine + 5,10-Methylenetetrahydrofolate + Hydrogen peroxide (R12967, EC 1.5.3.24). Catalysed by sarcosine oxidase, subunit alpha: AA2016_1955; sarcosine oxidase, subunit beta: AA2016_1952; sarcosine oxidase, subunit delta: AA2016_1954; sarcosine oxidase, subunit gamma: AA2016_1956.
4) Glycine <=> L-Serine. 5,10-Methylenetetrahydrofolate + Glycine + H2O <=> Tetrahydrofolate + L-Serine (R00945, EC 2.1.2.1). Catalysed by glycine hydroxymethyltransferase: AA2016_2628, AA2016_4058, AA2016_5814.
5) L-Serine => Pyruvate. L-Serine <=> Pyruvate + Ammonia (R00220, EC 4.3.1.17, 4.3.1.19). Catalysed by L-serine dehydratase: AA2016_2623, AA2016_3843; threonine dehydratase: AA2016_3278, AA2016_4727, AA2016_5735; L-serine/L-threonine ammonia-lyase: AA2016_2530.

Ectoine biosynthesis, aspartate => ectoine (module M00033, complete in this genome)
1) L-Aspartate => 4-Phospho-L-aspartate. Reaction R00480 (AA2016_1805, AA2016_5700), as in step 1 of module M00018.
2) 4-Phospho-L-aspartate => L-Aspartate 4-semialdehyde. Reaction R02291 (AA2016_0846), as in step 2 of module M00018.
3) L-Aspartate 4-semialdehyde => L-2,4-Diaminobutanoate. L-Glutamate + L-Aspartate 4-semialdehyde <=> 2-Oxoglutarate + L-2,4-Diaminobutanoate (R06977, EC 2.6.1.76). Catalysed by diaminobutyrate-2-oxoglutarate transaminase: AA2016_5703.
4) L-2,4-Diaminobutanoate => N(gamma)-Acetyldiaminobutyrate. L-2,4-Diaminobutanoate + Acetyl-CoA <=> N(gamma)-Acetyldiaminobutyrate + CoA (R06978, EC 2.3.1.178). Catalysed by L-2,4-diaminobutyric acid acetyltransferase: AA2016_5704.
5) N(gamma)-Acetyldiaminobutyrate => Ectoine. N(gamma)-Acetyldiaminobutyrate <=> H2O + Ectoine (R06979, EC 4.2.1.108). Catalysed by L-ectoine synthase: AA2016_5702.

Serine biosynthesis, glycerate-3P => serine (module M00020, complete in this genome)
1) 3-Phospho-D-glycerate <=> 3-Phosphonooxypyruvate. 3-Phospho-D-glycerate + NAD+ <=> 3-Phosphonooxypyruvate + NADH + H+ (R01513, EC 1.1.1.95). Catalysed by D-3-phosphoglycerate dehydrogenase / 2-oxoglutarate reductase: AA2016_1381.
2) 3-Phosphonooxypyruvate <=> O-Phospho-L-serine. O-Phospho-L-serine + 2-Oxoglutarate <=> 3-Phosphonooxypyruvate + L-Glutamate (R04173, EC 2.6.1.52). Catalysed by phosphoserine aminotransferase: AA2016_1382.
3) O-Phospho-L-serine => L-Serine. O-Phospho-L-serine + H2O <=> L-Serine + Orthophosphate (R00582, EC 3.1.3.3). Catalysed by phosphoserine phosphatase: AA2016_2861.

Betaine biosynthesis, choline => betaine (module M00555, complete in this genome)
1) Choline => Betaine aldehyde. Choline + Acceptor <=> Betaine aldehyde + Reduced acceptor (R01025, EC 1.1.99.1). Catalysed by choline dehydrogenase: AA2016_2663, AA2016_4728.
2) Betaine aldehyde => Betaine. Betaine aldehyde + NAD+ + H2O <=> Betaine + NADH + 2 H+ (R02565, EC 1.2.1.8). Catalysed by betaine-aldehyde dehydrogenase: AA2016_4729. Alternatively: Betaine aldehyde + NADP+ + H2O <=> Betaine + NADPH + 2 H+ (R02566, EC 1.2.1.8). Catalysed by betaine-aldehyde dehydrogenase: AA2016_4729.

Glycine cleavage system (module M00621, complete in this genome)
1) Glycine + Lipoylprotein <=> [Protein]-S8-aminomethyldihydrolipoyllysine + CO2 (R03425, EC 1.4.4.2). Catalysed by glycine cleavage system P protein (glycine dehydrogenase): AA2016_2624, AA2016_3413.
2) [Protein]-S8-aminomethyldihydrolipoyllysine + Tetrahydrofolate <=> Dihydrolipoylprotein + 5,10-Methylenetetrahydrofolate + Ammonia (R04125, EC 2.1.2.10). Catalysed by glycine cleavage system T protein (aminomethyltransferase): AA2016_1832, AA2016_2626, AA2016_3415, AA2016_4084, AA2016_4101, AA2016_5992.
3) Dihydrolipoylprotein => Lipoylprotein. Dihydrolipoylprotein + NAD+ <=> Lipoylprotein + NADH + H+ (R03815, EC 1.8.1.4). Catalysed by dihydrolipoyl dehydrogenase: AA2016_0977, AA2016_1692, AA2016_2627, AA2016_3784, AA2016_6105.
4) From the substrate of step 2: Glycine + Tetrahydrofolate => Ammonia + 5,10-Methylenetetrahydrofolate. Glycine + Tetrahydrofolate + NAD+ <=> 5,10-Methylenetetrahydrofolate + Ammonia + CO2 + NADH + H+ (R01221, EC 1.4.1.27). Catalysed by glycine cleavage system P protein (glycine dehydrogenase): AA2016_2624, AA2016_3413; dihydrolipoyl dehydrogenase: AA2016_0977, AA2016_1692, AA2016_2627, AA2016_3784, AA2016_6105; glycine cleavage system T protein (aminomethyltransferase): AA2016_1832, AA2016_2626, AA2016_3415, AA2016_4084, AA2016_4101, AA2016_5992; glycine cleavage system H protein: AA2016_2625, AA2016_3414.

Cysteine biosynthesis, homocysteine + serine => cysteine (module M00338, complete in this genome)
1) L-Serine + L-Homocysteine => L-Cystathionine. L-Serine + L-Homocysteine <=> L-Cystathionine + H2O (R01290, EC 4.2.1.22). Catalysed by cystathionine beta-synthase: AA2016_0566.
2) L-Cystathionine <=> L-Cysteine. L-Cystathionine + H2O <=> L-Cysteine + Ammonia + 2-Oxobutanoate (R01001, EC 4.4.1.1). Catalysed by cystathionine gamma-lyase: AA2016_0567, AA2016_2798.

Further reactions
- Ectoine => 5-Hydroxyectoine. Ectoine + 2-Oxoglutarate + Oxygen <=> 5-Hydroxyectoine + Succinate + CO2 (R08050, EC 1.14.11.55). Catalysed by ectoine hydroxylase: AA2016_5701.
- L-Threonine <=> Glycine. L-Threonine <=> Glycine + Acetaldehyde (R00751, EC 4.1.2.48). Catalysed by threonine aldolase: AA2016_2016, AA2016_6200.
- Glycine <=> L-2-Amino-3-oxobutanoic acid. Acetyl-CoA + Glycine <=> CoA + L-2-Amino-3-oxobutanoic acid (R00371, EC 2.3.1.29). Catalysed by glycine C-acetyltransferase: AA2016_0608, AA2016_4176.
- Aminoacetone => Methylglyoxal. Aminoacetone + H2O + Oxygen <=> Methylglyoxal + Ammonia + Hydrogen peroxide (R02529, EC 1.4.3.4). Catalysed by monoamine oxidase: AA2016_0835, AA2016_3062.
- Glycine <=> Glyoxylate. Glycine + 2-Oxoglutarate <=> Glyoxylate + L-Glutamate (R00372, EC 2.6.1.44). Catalysed by alanine-glyoxylate transaminase / serine-glyoxylate transaminase / serine-pyruvate transaminase: AA2016_5785.
- Glycine => 5-Aminolevulinate. Succinyl-CoA + Glycine <=> 5-Aminolevulinate + CoA + CO2 (R00830, EC 2.3.1.37). Catalysed by 5-aminolevulinate synthase: AA2016_5288.
- Glycine <=> L-Allothreonine. L-Allothreonine <=> Glycine + Acetaldehyde (R06171, EC 4.1.2.48). Catalysed by threonine aldolase: AA2016_2016, AA2016_6200.
- L-Threonine => 2-Oxobutanoate. L-Threonine <=> 2-Oxobutanoate + Ammonia (R00996, EC 4.3.1.19). Catalysed by threonine dehydratase: AA2016_3278, AA2016_4727, AA2016_5735; L-serine/L-threonine ammonia-lyase: AA2016_2530.
- L-Threonine => L-2-Amino-3-oxobutanoic acid. L-Threonine + NAD+ <=> L-2-Amino-3-oxobutanoic acid + NADH + H+ (R01465, EC 1.1.1.103). Catalysed by threonine 3-dehydrogenase: AA2016_0609, AA2016_4175.
- L-Serine <=> Hydroxypyruvate. L-Serine + Pyruvate <=> Hydroxypyruvate + L-Alanine (R00585, EC 2.6.1.51). Catalysed by alanine-glyoxylate transaminase / serine-glyoxylate transaminase / serine-pyruvate transaminase: AA2016_5785.
- L-Serine <=> Glycine. L-Serine + Glyoxylate <=> Hydroxypyruvate + Glycine (R00588, EC 2.6.1.45). Catalysed by alanine-glyoxylate transaminase / serine-glyoxylate transaminase / serine-pyruvate transaminase: AA2016_5785.
- L-Serine <=> D-Serine (R00589, EC 5.1.1.10). Catalysed by amino-acid racemase: AA2016_2455.
- L-Serine => L-Cysteine. L-Serine + Hydrogen sulfide <=> L-Cysteine + H2O (R00891, EC 4.2.1.22). Catalysed by cystathionine beta-synthase: AA2016_0566.
- L-Serine => Phosphatidylserine. CDP-diacylglycerol + L-Serine <=> CMP + Phosphatidylserine (R01800, EC 2.7.8.8). Catalysed by CDP-diacylglycerol---serine O-phosphatidyltransferase: AA2016_4557.
- L-Serine => L-Tryptophan. L-Serine + Indoleglycerol phosphate <=> L-Tryptophan + D-Glyceraldehyde 3-phosphate + H2O (R02722, EC 4.2.1.20). Catalysed by tryptophan synthase alpha chain: AA2016_0754; tryptophan synthase beta chain: AA2016_0753.
- D-Glycerate <=> Hydroxypyruvate. D-Glycerate + NAD+ <=> Hydroxypyruvate + NADH + H+ (R01388, EC 1.1.1.81). Catalysed by glyoxylate/hydroxypyruvate reductase: AA2016_1150, AA2016_5485, AA2016_6193.
- D-Glycerate <=> Hydroxypyruvate. D-Glycerate + NADP+ <=> Hydroxypyruvate + NADPH + H+ (R01392, EC 1.1.1.79, 1.1.1.81). Catalysed by glyoxylate/hydroxypyruvate reductase: AA2016_1150, AA2016_5485, AA2016_6193.
- D-Glycerate => 2-Phospho-D-glycerate. D-Glycerate + ATP <=> 2-Phospho-D-glycerate + ADP (R08572, EC 2.7.1.165). Catalysed by glycerate 2-kinase: AA2016_1905, AA2016_5790.
- 2-Phospho-D-glycerate <=> 3-Phospho-D-glycerate (R01518, EC 5.4.2.11). Catalysed by 2,3-bisphosphoglycerate-dependent phosphoglycerate mutase: AA2016_0700.

Modules complete in this genome
- Serine biosynthesis, glycerate-3P => serine (M00020)
- Ectoine biosynthesis, aspartate => ectoine (M00033)
- Cysteine biosynthesis, homocysteine + serine => cysteine (M00338)
- Threonine biosynthesis, aspartate => homoserine => threonine (M00018)
- Betaine biosynthesis, choline => betaine (M00555)
- Glycine cleavage system (M00621)
- Betaine degradation, bacteria, betaine => pyruvate (M00975)
